Lipid metabolism > lipid droplet-associated activities
Malus domestica, MapMan bin assignment (PLAZA 5.0)

Identifier: 5.9
Parent bin: Lipid metabolism
Child terms with annotated genes: Lipid metabolism > lipid droplet-associated activities > lipid droplet biogenesis factor (SEIPIN) (3); Lipid metabolism > lipid droplet-associated activities > lipid droplet structural protein (OLEOSIN/OLO) (13); Lipid metabolism > lipid droplet-associated activities > peroxygenase (CALEOSIN/CLO/PXG) (7); Lipid metabolism > lipid droplet-associated activities > dehydrogenase (STEROLEOSIN/SLO/HSD) (5); Lipid metabolism > lipid droplet-associated activities > associated factor (LDAP) (9); Lipid metabolism > lipid droplet-associated activities > associated factor (LDIP) (2); Lipid metabolism > lipid droplet-associated activities > associated factor (OBAP) (5)

Lipid metabolism > lipid droplet-associated activities > lipid droplet biogenesis factor (SEIPIN) (3):
MD00G1007100 MD11G1267400 MD04G1244900

Lipid metabolism > lipid droplet-associated activities > lipid droplet structural protein (OLEOSIN/OLO) (13):
- MD01G1176900
- MD03G1040200
- MD04G1057600
- MD06G1051200
- MD06G1169100
- MD06G1210400
- MD07G1248300
- MD08G1109100
- MD09G1028000
- MD14G1174400
- MD14G1221100
- MD17G1029500
- MD17G1068400

Lipid metabolism > lipid droplet-associated activities > peroxygenase (CALEOSIN/CLO/PXG) (7):
- MD07G1150700
- MD13G1029500
- MD12G1249700
- MD04G1231700
- MD16G1225400
- MD16G1020300
- MD13G1220000

Lipid metabolism > lipid droplet-associated activities > dehydrogenase (STEROLEOSIN/SLO/HSD) (5):
- MD08G1214700
- MD14G1153000
- MD14G1152800
- MD15G1397600
- MD14G1152900

Lipid metabolism > lipid droplet-associated activities > associated factor (LDAP) (9):
MD13G1118800, MD11G1305000, MD16G1119000, MD12G1213500, MD04G1201000, MD03G1285600, MD01G1161800, MD16G1117300, MD08G1165600

Lipid metabolism > lipid droplet-associated activities > associated factor (LDIP) (2):
MD09G1265200, MD17G1261400

Lipid metabolism > lipid droplet-associated activities > associated factor (OBAP) (5):
MD00G1215300 MD05G1004300 MD08G1248700 MD10G1093500 MD10G1271700
